Pathway: D-Amino acid metabolism - Hahella aquimaris
KEGG pathway hahh00470
Organism: Hahella aquimaris (Prokaryotes > Bacteria > other Gammaproteobacteria > Hahella)
Genes are placed on KEGG's reference pathway by orthology. The organism may not use every step.
Class: Metabolism > Metabolism of other amino acids

Hydroxyproline degradation, trans-4-hydroxy-L-proline => 2-oxoglutarate (module M00948, partly present)
1) Hydroxyproline <=> cis-4-Hydroxy-D-proline (R03296, EC 5.1.1.8). Catalysed by 4-hydroxyproline epimerase: O5O45_11625.
2) cis-4-Hydroxy-D-proline => 1-Pyrroline-4-hydroxy-2-carboxylate. cis-4-Hydroxy-D-proline + Acceptor <=> 1-Pyrroline-4-hydroxy-2-carboxylate + Reduced acceptor (R11428, EC 1.5.99.-). Catalysed by D-hydroxyproline dehydrogenase: O5O45_11630.
3) 1-Pyrroline-4-hydroxy-2-carboxylate => 2,5-Dioxopentanoate. Reaction R02280. No gene is listed for this step.
4) 2,5-Dioxopentanoate => 2-Oxoglutarate. Reaction R00264. No gene is listed for this step.

Further reactions
L-Arginine <=> D-Arginine (R00567, EC 5.1.1.10). Catalysed by amino-acid racemase: O5O45_07815, O5O45_23535.
L-Alanine <=> D-Alanine (R00401, EC 5.1.1.1). Catalysed by alanine racemase: alr (O5O45_17775).
D-Alanine => D-Alanyl-D-alanine. ATP + 2 D-Alanine <=> ADP + Orthophosphate + D-Alanyl-D-alanine (R01150, EC 6.3.2.4). Catalysed by D-alanine-D-alanine ligase: O5O45_30785, O5O45_29315.
L-Glutamine <=> D-Glutamine (R00579, EC 5.1.1.10). Catalysed by amino-acid racemase: O5O45_07815, O5O45_23535.
D-Glutamine => D-Glutamate. D-Glutamine + H2O <=> D-Glutamate + Ammonia (R01579, EC 3.5.1.2). Catalysed by glutaminase: O5O45_25630.
D-Glutamate => UDP-N-acetylmuramoyl-L-alanyl-D-glutamate. ATP + UDP-N-acetylmuramoyl-L-alanine + D-Glutamate <=> ADP + Orthophosphate + UDP-N-acetylmuramoyl-L-alanyl-D-glutamate (R02783, EC 6.3.2.9). Catalysed by UDP-N-acetylmuramoylalanine--D-glutamate ligase: murD (O5O45_30765).
L-Glutamate <=> D-Glutamate (R00260, EC 5.1.1.3). Catalysed by glutamate racemase: murI (O5O45_02460).
L-Serine <=> D-Serine (R00589, EC 5.1.1.10). Catalysed by amino-acid racemase: O5O45_07815, O5O45_23535.
L-Ornithine <=> D-Ornithine (R00672, EC 5.1.1.10). Catalysed by amino-acid racemase: O5O45_07815, O5O45_23535.
D-Phenylalanine => Phenylpyruvate. D-Phenylalanine + H2O + Quinone <=> Phenylpyruvate + Ammonia + Hydroquinone (R01374, EC 1.4.5.1). Catalysed by D-amino-acid dehydrogenase: O5O45_24550.
L-Cysteine <=> D-Cysteine (R00903, EC 5.1.1.10). Catalysed by amino-acid racemase: O5O45_07815, O5O45_23535.
LL-2,6-Diaminoheptanedioate <=> meso-2,6-Diaminoheptanedioate (R02735, EC 5.1.1.7). Catalysed by diaminopimelate epimerase: O5O45_09220, dapF (O5O45_23970).
meso-2,6-Diaminoheptanedioate => L-Lysine. meso-2,6-Diaminoheptanedioate <=> L-Lysine + CO2 (R00451, EC 4.1.1.20). Catalysed by diaminopimelate decarboxylase: O5O45_09010, lysA (O5O45_23975).
L-Lysine <=> D-Lysine (R00460, EC 5.1.1.10). Catalysed by amino-acid racemase: O5O45_07815, O5O45_23535.
